MLOC_19175 targets
Hordeum vulgare, PlantRegMap

Method: promoter motif matches that lie in conserved elements or pass the FunTFBS conservation filter

Targets with a functional binding site (FunTFBS) (4):
MLOC_3906, MLOC_55528, MLOC_55806, MLOC_62280

Targets with a motif in a conserved element (16):
MLOC_25162, MLOC_24623, MLOC_5890, MLOC_69156, MLOC_4917, MLOC_18686, EPlHVUG00000010036, MLOC_59232, MLOC_6072, EPlHVUG00000010053, MLOC_69546, MLOC_76503, MLOC_18469, MLOC_51239, MLOC_66590, MLOC_78462
